Organism: Beta vulgaris subsp. vulgaris
Source: SugarbeetCyc enzyme list, placed on PMN pathways by enzyme name (computationally predicted pathway/genome database)

Steps:
1. chlorophyll a + H2O => H+ + chlorophyllide a + phytol (EC 3.1.1.14)
   enzyme: Chlorophyllase, encoded by BV2_033410_DWOD, BV5_124060_SEJY
2. chlorophyllide a + 2 H+ => pheophorbide a + Mg2+ (EC 4.99.1.10)
   enzyme: magnesium dechelatase, encoded by BV1_010560_FWAX, BV5_101280_KPZN
3. pheophorbide a + dioxygen + 2 reduced ferredoxin [iron-sulfur] cluster + 2 H+ => epoxypheophorbide a + H2O + 2 oxidized ferredoxin [iron-sulfur] cluster
   enzyme: pheophorbide a oxygenase, encoded by BV9_206230_EUSY, BV2_044830_GKDO, BV4_071100_WJWR, BV4_071110_NYQX
4. epoxypheophorbide a + H2O => red chlorophyll catabolite (spontaneous)
5. red chlorophyll catabolite + 2 reduced ferredoxin [iron-sulfur] cluster + 2 H+ => primary fluorescent chlorophyll catabolite + 2 oxidized ferredoxin [iron-sulfur] cluster (EC 1.3.7.12)
   enzyme: red chlorophyll catabolite reductase, encoded by BV_003260_JAUP
6. pheophorbide a + H2O + H+ => pyropheophorbide a + methanol + CO2 (EC 3.1.1.82)
   no enzyme is linked to this step in the database
   follows step 2

Genes (9): BV2_033410_DWOD, BV5_124060_SEJY, BV1_010560_FWAX, BV5_101280_KPZN, BV9_206230_EUSY, BV2_044830_GKDO, BV4_071100_WJWR, BV4_071110_NYQX, BV_003260_JAUP

This is the pathway chlorophyll a degradation I

Identifier: PWY-5098
Pathway class: Chlorophyll a Degradation
Evidence in the reference record: computational

Summary (from the reference record of this pathway):
General Information: Chlorophyll degradation, corresponding to the loss of green color, is an integral part of leaf senescence and fruit ripening [PMID 16113212, 15012204, 10767575, 12675736]. Chlorophyll degradation occurs in plastids and is divided into early steps which are common to all plants and lead to the production of a colourless, blue-fluorescing intermediate (primary fluorescent chlorophyll catabolite or pFCC) via the formation of a red chlorophyll catabolite (RCC). The final steps of chlorophyll catabolism are species-specific and involve a diversity of modifications of pFCC before the catabolites are finally stored in the vacuole in the form of NCCs [PMID 15012204, 16448336]. NCCs share a common tetrapyrrolic skeleton with an oxygenolytically opened porphyrin macrocycle, with peripheral, species-specific modification at several side chains within different NCCs. The final conversion of modified FCCs to NCCs is a non-enzymatic reaction catalyzed by the acidic vacuolar pH. Enzymatic steps: One of the first step of chlorophyll degradation is dephytylation, or removal of the phytol moiety of the compound. A substantial portion of this phytol remains esterified with fatty acids and with acetic acid, whilst the rest is photooxidatively converted into various isoprenoid compounds. This step is catalyzed by chlorophyllases which have been described in several plants species (for review see [PMID 16448336]) and acts primarily on chlorophyll a. The second enzyme of the pathway, Mg dechelatase, remains elusive. This enzyme catalyzes the release of Mg2+ from chlorophyllide a in exchange from two protons to form pheophorbide a. Since the purification of the protein has been unsuccessful and has led to the detection of a low-molecular-weight compound rather than a protein, the removal of Mg2+ from chlorophyllide a has been postulated to be performed by a 'Mg-dechelating substance', or MCS. It is uncertain whether MCS represents an active cofactor of Mg-dechelatase. The structure of either Mg-dechelatase or MCS remains to be determined [PMID 16448336]. The next two steps are decisive in the loss of green colour. The ring-opening of, and production of the first identifiable colourless product pFCC from pheophorbide a requires two proteins from gerontoplasts membranes and stroma. Opening of the ring through oxygenolysis of pheophorbide a is catalyzed by the membrane-localized, nonheme iron-containing monooxygenase, pheophorbide a oxygenase (PaO) which yields red bilin RCC. This compound is channeled to RCCR which further reduces it to form pFCC. Both enzymes use reduced ferredoxin as immediate electron donor[PMID 15012204].
